L-kynurenine degradation in Labedaea rhizosphaerae

Class: Amino-acid degradation. Proteins placed by automatic annotation (unreviewed entries).

Sub-pathway: L-alanine and anthranilate from L-kynurenine
Step 1 of 1: kynureninase (EC 3.7.1.3). Genes: EV186_1023 (A0A4R6SE36)
  L-kynurenine + H2O = anthranilate + L-alanine + H(+) [RHEA:16813]
  3-hydroxy-L-kynurenine + H2O = 3-hydroxyanthranilate + L-alanine + H(+) [RHEA:25143]
